# RNA biosynthesis > transcriptional regulation > Homeobox  transcription factor superfamily > transcription factor (zf-HD)

Organism: Punica granatum
Source: MapMan bin assignment (PLAZA 5.0)

Genes assigned to this bin (11):
PGR119G1758 PGR083G2639 PGR119G1543 PGR083G0202 PGR102G3244 PGR083G1891 PGR042G2952 PGR119G0787 PGR044G0023 PGR142G4481 PGR042G2136

Identifier: 15.5.3.12
Parent bin: RNA biosynthesis > transcriptional regulation > Homeobox  transcription factor superfamily
